# Purine metabolism - Vigna angularis (adzuki bean)
KEGG pathway var00230
Organism: Vigna angularis (adzuki bean) (Eukaryotes > Plants > Eudicots > Pea family)
The steps and any description are KEGG's general ones. This genome's genes are matched to them by orthology.
Class: Metabolism > Nucleotide metabolism

De novo purine biosynthesis, PRPP + glutamine => IMP (module M00048, complete in this genome)
1) 5-Phospho-alpha-D-ribose 1-diphosphate + L-Glutamine => 5-Phosphoribosylamine. 5-Phosphoribosylamine + Diphosphate + L-Glutamate <=> L-Glutamine + 5-Phospho-alpha-D-ribose 1-diphosphate + H2O (R01072, EC 2.4.2.14). Catalysed by amidophosphoribosyltransferase: 108324646, 108332098, 108332915, 108340780.
2) 5-Phosphoribosylamine => 5'-Phosphoribosylglycinamide. ATP + 5-Phosphoribosylamine + Glycine <=> ADP + Orthophosphate + 5'-Phosphoribosylglycinamide (R04144, EC 6.3.4.13). Catalysed by phosphoribosylamine---glycine ligase: 108343721.
3) 5'-Phosphoribosylglycinamide => 5'-Phosphoribosyl-N-formylglycinamide. 10-Formyltetrahydrofolate + 5'-Phosphoribosylglycinamide <=> Tetrahydrofolate + 5'-Phosphoribosyl-N-formylglycinamide (R04325, EC 2.1.2.2). Catalysed by phosphoribosylglycinamide formyltransferase: 108327057, 108336327.
4) 5'-Phosphoribosyl-N-formylglycinamide => 2-(Formamido)-N1-(5'-phosphoribosyl)acetamidine. ATP + 5'-Phosphoribosyl-N-formylglycinamide + L-Glutamine + H2O <=> ADP + Orthophosphate + 2-(Formamido)-N1-(5'-phosphoribosyl)acetamidine + L-Glutamate (R04463, EC 6.3.5.3). Catalysed by phosphoribosylformylglycinamidine synthase: 108329036, 108331399.
5) 2-(Formamido)-N1-(5'-phosphoribosyl)acetamidine => Aminoimidazole ribotide. ATP + 2-(Formamido)-N1-(5'-phosphoribosyl)acetamidine <=> ADP + Orthophosphate + Aminoimidazole ribotide (R04208, EC 6.3.3.1). Catalysed by phosphoribosylformylglycinamidine cyclo-ligase: 108330825.
6) Aminoimidazole ribotide => 5-Carboxyamino-1-(5-phospho-D-ribosyl)imidazole. Reaction R07404. No gene is listed for this step.
7) 5-Carboxyamino-1-(5-phospho-D-ribosyl)imidazole <=> 1-(5-Phospho-D-ribosyl)-5-amino-4-imidazolecarboxylate. Reaction R07405. No gene is listed for this step.
  Alternative to steps 6-7: Aminoimidazole ribotide <=> 1-(5-Phospho-D-ribosyl)-5-amino-4-imidazolecarboxylate. 1-(5-Phospho-D-ribosyl)-5-amino-4-imidazolecarboxylate <=> Aminoimidazole ribotide + CO2 (R04209, EC 4.1.1.21). Catalysed by phosphoribosylaminoimidazole carboxylase: 108323122.
8) 1-(5-Phospho-D-ribosyl)-5-amino-4-imidazolecarboxylate <=> 1-(5'-Phosphoribosyl)-5-amino-4-(N-succinocarboxamide)-imidazole. ATP + 1-(5-Phospho-D-ribosyl)-5-amino-4-imidazolecarboxylate + L-Aspartate <=> ADP + Orthophosphate + 1-(5'-Phosphoribosyl)-5-amino-4-(N-succinocarboxamide)-imidazole (R04591, EC 6.3.2.6). Catalysed by phosphoribosylaminoimidazole-succinocarboxamide synthase: 108336191.
9) 1-(5'-Phosphoribosyl)-5-amino-4-(N-succinocarboxamide)-imidazole <=> 1-(5'-Phosphoribosyl)-5-amino-4-imidazolecarboxamide. 1-(5'-Phosphoribosyl)-5-amino-4-(N-succinocarboxamide)-imidazole <=> Fumarate + 1-(5'-Phosphoribosyl)-5-amino-4-imidazolecarboxamide (R04559, EC 4.3.2.2). Catalysed by adenylosuccinate lyase: 108338588.
10) 1-(5'-Phosphoribosyl)-5-amino-4-imidazolecarboxamide => 1-(5'-Phosphoribosyl)-5-formamido-4-imidazolecarboxamide. 10-Formyltetrahydrofolate + 1-(5'-Phosphoribosyl)-5-amino-4-imidazolecarboxamide <=> Tetrahydrofolate + 1-(5'-Phosphoribosyl)-5-formamido-4-imidazolecarboxamide (R04560, EC 2.1.2.3). Catalysed by phosphoribosylaminoimidazolecarboxamide formyltransferase / IMP cyclohydrolase: 108334277.
11) 1-(5'-Phosphoribosyl)-5-formamido-4-imidazolecarboxamide <=> IMP. IMP + H2O <=> 1-(5'-Phosphoribosyl)-5-formamido-4-imidazolecarboxamide (R01127, EC 3.5.4.10). Catalysed by phosphoribosylaminoimidazolecarboxamide formyltransferase / IMP cyclohydrolase: 108334277.

Guanine ribonucleotide biosynthesis, IMP => GDP,GTP (module M00050, complete in this genome)
1) IMP => Xanthosine 5'-phosphate. IMP + NAD+ + H2O <=> Xanthosine 5'-phosphate + NADH + H+ (R01130, EC 1.1.1.205). Catalysed by IMP dehydrogenase: 108334169.
2) Xanthosine 5'-phosphate => GMP. ATP + Xanthosine 5'-phosphate + Ammonia <=> AMP + Diphosphate + GMP (R01230, EC 6.3.5.2). Catalysed by GMP synthase (glutamine-hydrolysing): 108346256. Alternatively: ATP + Xanthosine 5'-phosphate + L-Glutamine + H2O <=> AMP + Diphosphate + GMP + L-Glutamate (R01231, EC 6.3.5.2). Catalysed by GMP synthase (glutamine-hydrolysing): 108346256.
3) GMP <=> GDP. ATP + GMP <=> ADP + GDP (R00332, EC 2.7.4.8). Catalysed by guanylate kinase: 108324113, 108329405, 108342779.
4) GDP <=> GTP. ATP + GDP <=> ADP + GTP (R00330, EC 2.7.4.6). Catalysed by nucleoside-diphosphate kinase: 108322936, 108322959, 108346214.

Adenine ribonucleotide biosynthesis, IMP => ADP,ATP (module M00049, complete in this genome)
1) IMP => N6-(1,2-Dicarboxyethyl)-AMP. GTP + IMP + L-Aspartate <=> GDP + Orthophosphate + N6-(1,2-Dicarboxyethyl)-AMP (R01135, EC 6.3.4.4). Catalysed by adenylosuccinate synthase: 108320767, 108329758, 108343683, 128195387.
2) N6-(1,2-Dicarboxyethyl)-AMP => AMP. N6-(1,2-Dicarboxyethyl)-AMP <=> Fumarate + AMP (R01083, EC 4.3.2.2). Catalysed by adenylosuccinate lyase: 108338588.
3) AMP <=> ADP. ATP + AMP <=> 2 ADP (R00127, EC 2.7.4.3). Catalysed by adenylate kinase: 108320218, 108323880, 108327754, 108327975, 108331653, 108339596; adenylate kinase: 108332476, 108333583.
4) ADP <=> ATP. ATP + NDP <=> ADP + Nucleoside triphosphate (R00331, EC 2.7.4.6). Catalysed by nucleoside-diphosphate kinase: 108322936, 108322959, 108346214.

Deoxyribonucleotide biosynthesis, ADP/GDP/CDP/UDP => dATP/dGTP/dCTP/dUTP (module M00053, complete in this genome)
1) ADP => dADP. dADP + Thioredoxin disulfide + H2O <=> Thioredoxin + ADP (R02017, EC 1.17.4.1). Catalysed by ribonucleoside-diphosphate reductase subunit M1: 108323826, 108348006; ribonucleoside-diphosphate reductase subunit M2: 108327962, 108329318, 108334791.
2) dADP <=> dATP. ATP + dADP <=> ADP + dATP (R01137, EC 2.7.4.6). Catalysed by nucleoside-diphosphate kinase: 108322936, 108322959, 108346214.
3) New starting compound: GDP => dGDP. dGDP + Thioredoxin disulfide + H2O <=> GDP + Thioredoxin (R02019, EC 1.17.4.1). Catalysed by ribonucleoside-diphosphate reductase subunit M1: 108323826, 108348006; ribonucleoside-diphosphate reductase subunit M2: 108327962, 108329318, 108334791.
4) dGDP <=> dGTP. ATP + dGDP <=> ADP + dGTP (R01857, EC 2.7.4.6). Catalysed by nucleoside-diphosphate kinase: 108322936, 108322959, 108346214.
5) New starting compound: CDP => dCDP. dCDP + Thioredoxin disulfide + H2O <=> Thioredoxin + CDP (R02024, EC 1.17.4.1). Catalysed by ribonucleoside-diphosphate reductase subunit M1: 108323826, 108348006; ribonucleoside-diphosphate reductase subunit M2: 108327962, 108329318, 108334791.
6) dCDP => dCTP. ATP + dCDP <=> ADP + dCTP (R02326, EC 2.7.4.6). Catalysed by nucleoside-diphosphate kinase: 108322936, 108322959, 108346214.
7) New starting compound: UDP => dUDP. dUDP + Thioredoxin disulfide + H2O <=> Thioredoxin + UDP (R02018, EC 1.17.4.1). Catalysed by ribonucleoside-diphosphate reductase subunit M1: 108323826, 108348006; ribonucleoside-diphosphate reductase subunit M2: 108327962, 108329318, 108334791.
8) dUDP => dUTP. ATP + dUDP <=> ADP + dUTP (R02331, EC 2.7.4.6). Catalysed by nucleoside-diphosphate kinase: 108322936, 108322959, 108346214.

Adenine ribonucleotide degradation, AMP => Urate (module M00958, partly present)
1) AMP => IMP. AMP + H2O <=> IMP + Ammonia (R00181, EC 3.5.4.6). Catalysed by AMP deaminase: 108321455, 108347416.
2) IMP => Inosine. IMP + H2O <=> Inosine + Orthophosphate (R01126, EC 3.1.3.5). Catalysed by 5'/3'-nucleotidase: 108320794, 108323318, 108331114, 108333090.
3) From the substrate of step 1: AMP => Adenosine. AMP + H2O <=> Adenosine + Orthophosphate (R00183, EC 3.1.3.5). Catalysed by 5'/3'-nucleotidase: 108320794, 108323318, 108331114, 108333090.
4) Adenosine => Inosine. Reaction R01560. No gene is listed for this step.
5) Inosine <=> Hypoxanthine. Reaction R01863. No gene is listed for this step.
6) Hypoxanthine => Xanthine. Hypoxanthine + NAD+ + H2O <=> Xanthine + NADH + H+ (R01768, EC 1.17.1.4). Catalysed by xanthine dehydrogenase/oxidase: 108333356. Alternatively: Hypoxanthine + Oxygen + H2O <=> Xanthine + Hydrogen peroxide (R01769, EC 1.17.3.2). Catalysed by xanthine dehydrogenase/oxidase: 108333356.
7) Xanthine => Urate. Xanthine + NAD+ + H2O <=> Urate + NADH + H+ (R02103, EC 1.17.1.4). Catalysed by xanthine dehydrogenase/oxidase: 108333356. Alternatively: Xanthine + H2O + Oxygen <=> Urate + Hydrogen peroxide (R02107, EC 1.17.3.2). Catalysed by xanthine dehydrogenase/oxidase: 108333356.

Purine degradation, xanthine => urea (module M00546, partly present)
1) Xanthine => Urate. Reaction R02103 (108333356), as in step 7 of module M00958. Alternatively: Reaction R02107 (108333356), as in step 7 of module M00958.
2) Urate => 5-Hydroxyisourate. Urate + Oxygen + H2O <=> 5-Hydroxyisourate + Hydrogen peroxide (R02106, EC 1.7.3.3). Catalysed by urate oxidase: 108326630.
3) 5-Hydroxyisourate => 5-Hydroxy-2-oxo-4-ureido-2,5-dihydro-1H-imidazole-5-carboxylate. 5-Hydroxyisourate + H2O <=> 5-Hydroxy-2-oxo-4-ureido-2,5-dihydro-1H-imidazole-5-carboxylate (R06601, EC 3.5.2.17). Catalysed by 5-hydroxyisourate hydrolase / 2-oxo-4-hydroxy-4-carboxy-5-ureidoimidazoline decarboxylase: 108346223; hydroxyisourate hydrolase: 108324170, 108325923, 108325924.
4) 5-Hydroxy-2-oxo-4-ureido-2,5-dihydro-1H-imidazole-5-carboxylate => (S)-Allantoin. 5-Hydroxy-2-oxo-4-ureido-2,5-dihydro-1H-imidazole-5-carboxylate <=> (S)-Allantoin + CO2 (R06604, EC 4.1.1.97). Catalysed by 5-hydroxyisourate hydrolase / 2-oxo-4-hydroxy-4-carboxy-5-ureidoimidazoline decarboxylase: 108346223.
5) (S)-Allantoin <=> Allantoate. (S)-Allantoin + H2O <=> Allantoate (R02425, EC 3.5.2.5). Catalysed by allantoinase: 108342848, 108342850.
6) Allantoate <=> Urea. Reaction R02422. No gene is listed for this step.

Further reactions
  GMP => Guanosine. GMP + H2O <=> Guanosine + Orthophosphate (R01227, EC 3.1.3.5). Catalysed by 5'/3'-nucleotidase: 108320794, 108323318, 108331114, 108333090.
  D-Ribose 5-phosphate => 5-Phospho-alpha-D-ribose 1-diphosphate. ATP + D-Ribose 5-phosphate <=> AMP + 5-Phospho-alpha-D-ribose 1-diphosphate (R01049, EC 2.7.6.1). Catalysed by ribose-phosphate pyrophosphokinase: 108330284, 108347425.
  1-(5'-Phosphoribosyl)-5-amino-4-imidazolecarboxamide <=> 5-Amino-4-imidazolecarboxyamide. 1-(5'-Phosphoribosyl)-5-amino-4-imidazolecarboxamide + Diphosphate <=> 5-Amino-4-imidazolecarboxyamide + 5-Phospho-alpha-D-ribose 1-diphosphate (R04378, EC 2.4.2.7). Catalysed by adenine phosphoribosyltransferase: 108331886, 108332120, 108334599, 108337648.
  Hypoxanthine => IMP. IMP + Diphosphate <=> Hypoxanthine + 5-Phospho-alpha-D-ribose 1-diphosphate (R01132, EC 2.4.2.8). Catalysed by hypoxanthine phosphoribosyltransferase: 108326096.
  dAMP <=> dADP. ATP + dAMP <=> ADP + dADP (R01547, EC 2.7.4.3). Catalysed by adenylate kinase: 108320218, 108323880, 108327754, 108327975, 108331653, 108339596; adenylate kinase: 108332476, 108333583.
  dAMP <=> Deoxyadenosine. dAMP + H2O <=> Deoxyadenosine + Orthophosphate (R02088, EC 3.1.3.5, 3.1.3.89). Catalysed by 5'/3'-nucleotidase: 108320794, 108323318, 108331114, 108333090; 5'-deoxynucleotidase: 108321554, 108335155, 108335965.
  Adenine => 8-Hydroxyadenine. Adenine + NAD+ + H2O <=> 8-Hydroxyadenine + NADH + H+ (R12987, EC 1.17.1.4). Catalysed by xanthine dehydrogenase/oxidase: 108333356.
  8-Hydroxyadenine => 2,8-Dihydroxyadenine. 8-Hydroxyadenine + NAD+ + H2O <=> 2,8-Dihydroxyadenine + NADH + H+ (R12988, EC 1.17.1.4). Catalysed by xanthine dehydrogenase/oxidase: 108333356.
  8-Hydroxyadenine => 2,8-Dihydroxyadenine. 8-Hydroxyadenine + H2O + Oxygen <=> 2,8-Dihydroxyadenine + Hydrogen peroxide (R12990, EC 1.17.3.2). Catalysed by xanthine dehydrogenase/oxidase: 108333356.
  Adenine => 8-Hydroxyadenine. Adenine + H2O + Oxygen <=> 8-Hydroxyadenine + Hydrogen peroxide (R12989, EC 1.17.3.2). Catalysed by xanthine dehydrogenase/oxidase: 108333356.
  AMP <=> Adenine. AMP + Diphosphate <=> Adenine + 5-Phospho-alpha-D-ribose 1-diphosphate (R00190, EC 2.4.2.7). Catalysed by adenine phosphoribosyltransferase: 108331886, 108332120, 108334599, 108337648.
  Adenosine <=> AMP. ATP + Adenosine <=> ADP + AMP (R00185, EC 2.7.1.20). Catalysed by adenosine kinase: 108322401, 108326602.
  Xanthine => Xanthosine 5'-phosphate. Xanthosine 5'-phosphate + Diphosphate <=> Xanthine + 5-Phospho-alpha-D-ribose 1-diphosphate (R02142, EC 2.4.2.8). Catalysed by hypoxanthine phosphoribosyltransferase: 108326096.
  Xanthosine 5'-phosphate => Xanthosine. Xanthosine 5'-phosphate + H2O <=> Xanthosine + Orthophosphate (R02719, EC 3.1.3.5). Catalysed by 5'/3'-nucleotidase: 108320794, 108323318, 108331114, 108333090.
  Allantoate => (S)-Ureidoglycine. Allantoate + H2O <=> (S)-Ureidoglycine + Ammonia + CO2 (R02423, EC 3.5.3.9). Catalysed by allantoate deiminase: 108321145.
  (S)-Ureidoglycine => (S)-Ureidoglycolate. (S)-Ureidoglycine + H2O <=> (S)-Ureidoglycolate + Ammonia (R05554, EC 3.5.3.26). Catalysed by (S)-ureidoglycine aminohydrolase: 108319681.
  (S)-Ureidoglycolate <=> Ammonia + CO2 + Glyoxylate. (S)-Ureidoglycolate + H2O <=> Glyoxylate + 2 Ammonia + CO2 (R00469, EC 3.5.1.116). Catalysed by ureidoglycolate amidohydrolase: 108324130.
  Urea => HCO3- + Ammonia. Urea + 2 H2O <=> HCO3- + 2 Ammonia (R13420, EC 3.5.1.5). Catalysed by urease: 108326849.
  ADP => AMP. ADP + H2O <=> AMP + Orthophosphate (R00122, EC 3.6.1.5). Catalysed by apyrase: 108335803; apyrase: 108327508, 108327837, 108328030, 108329048, 108345811.
  P1,P4-Bis(5'-adenosyl)tetraphosphate => ATP. P1,P4-Bis(5'-adenosyl)tetraphosphate + H2O <=> ATP + AMP (R00184, EC 3.6.1.17). Catalysed by bis(5'-nucleosidyl)-tetraphosphatase: 108335145.
  ATP => ADP. ATP + H2O <=> ADP + Orthophosphate (R00086, EC 3.6.1.15, 3.6.1.5). Catalysed by apyrase: 108335803; nucleoside-triphosphatase: 108335421; apyrase: 108327508, 108327837, 108328030, 108329048, 108345811.
  ATP => AMP. ATP + H2O <=> AMP + Diphosphate (R00087, EC 3.6.1.9). Catalysed by ectonucleotide pyrophosphatase/phosphodiesterase family member 1/3: 108322900, 108345865.
  Guanine => GMP. GMP + Diphosphate <=> Guanine + 5-Phospho-alpha-D-ribose 1-diphosphate (R01229, EC 2.4.2.8). Catalysed by hypoxanthine phosphoribosyltransferase: 108326096.
  GDP => GMP. GDP + H2O <=> GMP + Orthophosphate (R00328, EC 3.6.1.5). Catalysed by apyrase: 108335803; apyrase: 108327508, 108327837, 108328030, 108329048, 108345811.
  dGTP => dGMP. dGTP + H2O <=> dGMP + Diphosphate (R01855, EC 3.6.1.-). Catalysed by XTP/dITP diphosphohydrolase: 108326223.
  dGMP <=> Deoxyguanosine. dGMP + H2O <=> Deoxyguanosine + Orthophosphate (R01968, EC 3.1.3.5, 3.1.3.89). Catalysed by 5'/3'-nucleotidase: 108320794, 108323318, 108331114, 108333090; 5'-deoxynucleotidase: 108321554, 108335155, 108335965.
  dGMP <=> dGDP. ATP + dGMP <=> ADP + dGDP (R02090, EC 2.7.4.8). Catalysed by guanylate kinase: 108324113, 108329405, 108342779.
  N6-Succino-2-amino-2'-deoxyadenylate => dZMP. N6-Succino-2-amino-2'-deoxyadenylate <=> dZMP + Fumarate (R12851, EC 4.3.2.2). Catalysed by adenylosuccinate lyase: 108338588.
  dZMP => dZDP. dZMP + ATP <=> dZDP + ADP (R12852, EC 2.7.4.8). Catalysed by guanylate kinase: 108324113, 108329405, 108342779.
  dZDP => dZTP. dZDP + ATP <=> dZTP + ADP (R12853, EC 2.7.4.6). Catalysed by nucleoside-diphosphate kinase: 108322936, 108322959, 108346214.
  GTP => GDP. GTP + H2O <=> GDP + Orthophosphate (R00335, EC 3.6.1.5). Catalysed by apyrase: 108335803; apyrase: 108327508, 108327837, 108328030, 108329048, 108345811.
  GTP => GMP. GTP + H2O <=> GMP + Diphosphate (R00426, EC 3.6.1.9). Catalysed by ectonucleotide pyrophosphatase/phosphodiesterase family member 1/3: 108322900, 108345865.
  GTP => Guanosine 3'-diphosphate 5'-triphosphate. ATP + GTP <=> AMP + Guanosine 3'-diphosphate 5'-triphosphate (R00429, EC 2.7.6.5). Catalysed by GTP pyrophosphokinase: 108329419, 108338591, 108347523.
  Guanosine 3'-diphosphate 5'-triphosphate <=> Guanosine 3',5'-bis(diphosphate). Guanosine 3'-diphosphate 5'-triphosphate + H2O <=> Guanosine 3',5'-bis(diphosphate) + Orthophosphate (R03409, EC 3.6.1.11). Catalysed by exopolyphosphatase: 108339508.
  GTP => 3',5'-Cyclic GMP. GTP <=> 3',5'-Cyclic GMP + Diphosphate (R00434, EC 4.6.1.2). Catalysed by leucine-rich repeat receptor-like protein kinase PEPR: 108318681, 108332370, 108341242.
  GTP => P1,P4-Bis(5'-guanosyl) tetraphosphate. P1,P4-Bis(5'-guanosyl) tetraphosphate + H2O <=> GTP + GMP (R01232, EC 3.6.1.17). Catalysed by bis(5'-nucleosidyl)-tetraphosphatase: 108335145.
  P1,P3-Bis(5'-adenosyl) triphosphate => ADP. P1,P3-Bis(5'-adenosyl) triphosphate + H2O <=> ADP + AMP (R00187, EC 3.6.1.29). Catalysed by bis(5'-adenosyl)-triphosphatase: 108341840, 108342601.
  ITP => IDP. ITP + H2O <=> IDP + Orthophosphate (R00719, EC 3.6.1.5). Catalysed by apyrase: 108335803; apyrase: 108327508, 108327837, 108328030, 108329048, 108345811.
  IDP <=> ITP. ATP + IDP <=> ADP + ITP (R00722, EC 2.7.4.6). Catalysed by nucleoside-diphosphate kinase: 108322936, 108322959, 108346214.
  ITP => IMP. ITP + H2O <=> IMP + Diphosphate (R00720, EC 3.6.1.66). Catalysed by XTP/dITP diphosphohydrolase: 108326223.
  IDP => IMP. IDP + H2O <=> IMP + Orthophosphate (R00961, EC 3.6.1.5). Catalysed by apyrase: 108335803; apyrase: 108327508, 108327837, 108328030, 108329048, 108345811.
  ADP-ribose => D-Ribose 5-phosphate. ADP-ribose + H2O <=> AMP + D-Ribose 5-phosphate (R01054, EC 3.6.1.13, 3.6.1.53). Catalysed by manganese-dependent ADP-ribose/CDP-alcohol diphosphatase: 108330242, 108330655, 108330910, 108334577; ADP-ribose/FAD diphosphatase: 108324319, 108327071; ADP-ribose/NAD+ diphosphatase: 108319782, 108324297, 108337854, 108340947, 108342360.
  ADP-ribose => alpha-D-Ribose 1-phosphate. ADP-ribose + H2O <=> alpha-D-Ribose 1-phosphate + AMP (R01885, EC 3.6.1.21). Catalysed by ADP-sugar diphosphatase: 108342720.
  alpha-D-Ribose 1-phosphate <=> D-Ribose 5-phosphate (R01057, EC 5.4.2.2). Catalysed by phosphoglucomutase: 108323161, 108325822.
  P1,P4-Bis(5'-xanthosyl) tetraphosphate => XTP. P1,P4-Bis(5'-xanthosyl) tetraphosphate + H2O <=> XTP + Xanthosine 5'-phosphate (R02805, EC 3.6.1.17). Catalysed by bis(5'-nucleosidyl)-tetraphosphatase: 108335145.
  XTP => Xanthosine 5'-phosphate. XTP + H2O <=> Xanthosine 5'-phosphate + Diphosphate (R02720, EC 3.6.1.66). Catalysed by XTP/dITP diphosphohydrolase: 108326223.
  dIDP <=> dITP. ATP + dIDP <=> ADP + dITP (R03530, EC 2.7.4.6). Catalysed by nucleoside-diphosphate kinase: 108322936, 108322959, 108346214.
  dITP => 2'-Deoxyinosine 5'-phosphate. dITP + H2O <=> 2'-Deoxyinosine 5'-phosphate + Diphosphate (R03531, EC 3.6.1.66). Catalysed by XTP/dITP diphosphohydrolase: 108326223.
  3'-AMP => Adenosine. 3'-AMP + H2O <=> Adenosine + Orthophosphate (R01562, EC 3.1.3.6). Catalysed by 5'/3'-nucleotidase: 108320794, 108323318, 108331114, 108333090.
  Guanosine 3'-phosphate => Guanosine. Guanosine 3'-phosphate + H2O <=> Guanosine + Orthophosphate (R02148, EC 3.1.3.6). Catalysed by 5'/3'-nucleotidase: 108320794, 108323318, 108331114, 108333090.
  Sulfate => Adenylyl sulfate. ATP + Sulfate <=> Diphosphate + Adenylyl sulfate (R00529, EC 2.7.7.4). Catalysed by 3'-phosphoadenosine 5'-phosphosulfate synthase: 108326227, 108346083.
  Adenylyl sulfate => 3'-Phosphoadenylyl sulfate. ATP + Adenylyl sulfate <=> ADP + 3'-Phosphoadenylyl sulfate (R00509, EC 2.7.1.25). Catalysed by adenylylsulfate kinase: 108322997, 108329746, 108334703; 3'-phosphoadenosine 5'-phosphosulfate synthase: 108326227, 108346083.

Compounds on the reference map, across all species
ATP; ADP; CO2; Ammonia; AMP; GDP; Glycine; DNA; GTP; RNA; Glyoxylate; 3'-Phosphoadenylyl sulfate; Adenosine 3',5'-bisphosphate; Sulfate; L-Glutamine; ITP; Urea; IDP; D-Ribose 5-phosphate; 5-Phospho-alpha-D-ribose 1-diphosphate; IMP; dATP; GMP; Adenine; Carbamoyl phosphate; dADP; Oxalate; Adenosine; Adenylyl sulfate; Guanine; Hypoxanthine; dGTP; HCO3-; Inosine; ADP-ribose; Deoxyguanosine; dAMP; dGDP; dGMP; Urate; Xanthine; Guanosine; Allantoate; Deoxyadenosine; 3',5'-Cyclic AMP; (S)-Ureidoglycolate; alpha-D-Ribose 1-phosphate; Xanthosine 5'-phosphate; XTP; Oxalureate; 3',5'-Cyclic GMP; Guanosine 3',5'-bis(diphosphate); P1,P4-Bis(5'-adenosyl)tetraphosphate; P1,P4-Bis(5'-guanosyl) tetraphosphate; dIDP; dITP; 3'-AMP; Oxamate; Xanthosine; (S)-Ureidoglycine; (R)(-)-Allantoin; (S)-Allantoin; 2',3'-Cyclic AMP; N-Formiminoglycine; 5-Phosphoribosylamine; Aminoimidazole ribotide; Adenosine tetraphosphate; Inosine 5'-tetraphosphate; N6-(1,2-Dicarboxyethyl)-AMP; 5'-Phosphoribosylglycinamide; 5-Amino-4-imidazolecarboxyamide; 5'-Phosphoribosyl-N-formylglycinamide; P1,P4-Bis(5'-xanthosyl) tetraphosphate; Guanosine 3'-diphosphate 5'-triphosphate; 2-(Formamido)-N1-(5'-phosphoribosyl)acetamidine; 1-(5'-Phosphoribosyl)-5-amino-4-imidazolecarboxamide; 1-(5'-Phosphoribosyl)-5-formamido-4-imidazolecarboxamide; 1-(5-Phospho-D-ribosyl)-5-amino-4-imidazolecarboxylate; 1-(5'-Phosphoribosyl)-5-amino-4-(N-succinocarboxamide)-imidazole; 5-Aminoimidazole; Deoxyinosine; Urate-3-ribonucleoside; 5-Ureido-4-imidazole carboxylate; 5-Amino-4-imidazole carboxylate; Acetyl adenylate; Guanosine 3'-phosphate; 2',3'-Cyclic GMP; Imidazolone; 2'-Deoxyinosine 5'-phosphate; P1,P3-Bis(5'-adenosyl) triphosphate; 5'-Benzoylphosphoadenosine; 5'-Butyrylphosphoinosine; 5-Hydroxyisourate; 5-Hydroxy-2-oxo-4-ureido-2,5-dihydro-1H-imidazole-5-carboxylate; 5-Carboxyamino-1-(5-phospho-D-ribosyl)imidazole; N6-Succino-2-amino-2'-deoxyadenylate; dZMP; dZDP; dZTP; 8-Hydroxyadenine; 2,8-Dihydroxyadenine

Modules complete in this genome
  De novo purine biosynthesis, PRPP + glutamine => IMP (M00048)
  Adenine ribonucleotide biosynthesis, IMP => ADP,ATP (M00049)
  Guanine ribonucleotide biosynthesis, IMP => GDP,GTP (M00050)
  Deoxyribonucleotide biosynthesis, ADP/GDP/CDP/UDP => dATP/dGTP/dCTP/dUTP (M00053)
  PRPP biosynthesis, ribose-5P => PRPP (M00005)

Related pathways
  Pentose phosphate pathway; Arginine biosynthesis; Alanine, aspartate and glutamate metabolism; Glycine, serine and threonine metabolism; Histidine metabolism; Glyoxylate and dicarboxylate metabolism; Thiamine metabolism; Riboflavin metabolism; Folate biosynthesis
